L-histidine biosynthesis in Ophiocordyceps camponoti-floridani

Class: Amino-acid biosynthesis. Proteins placed by automatic annotation (unreviewed entries).

Sub-pathway: L-histidine from 5-phospho-alpha-D-ribose 1-diphosphate
Step 1 of 9: ATP phosphoribosyltransferase (EC 2.4.2.17). Genes: GQ602_000093 (A0A8H4VG37)
  1-(5-phospho-beta-D-ribosyl)-ATP + diphosphate = 5-phospho-alpha-D-ribose 1-diphosphate + ATP [RHEA:18473]
Step 3 of 9: phosphoribosyl-AMP cyclohydrolase (EC 3.5.4.19); phosphoribosyl-ATP diphosphatase (EC 3.6.1.31); histidinol dehydrogenase (EC 1.1.1.23). Genes: GQ602_002274 (A0A8H4QA74)
  1-(5-phospho-beta-D-ribosyl)-5'-AMP + H2O = 1-(5-phospho-beta-D-ribosyl)-5-[(5-phospho-beta-D-ribosylamino)methylideneamino]imidazole-4-carboxamide [RHEA:20049]
  1-(5-phospho-beta-D-ribosyl)-ATP + H2O = 1-(5-phospho-beta-D-ribosyl)-5'-AMP + diphosphate + H(+) [RHEA:22828]
  L-histidinol + 2 NAD(+) + H2O = L-histidine + 2 NADH + 3 H(+) [RHEA:20641]
Step 4 of 9: 1-(5-phosphoribosyl)-5-[(5-phosphoribosylamino)methylideneamino]imidazole-4-carboxamide isomerase (EC 5.3.1.16). Genes: GQ602_004930 (A0A8H4Q582)
  1-(5-phospho-beta-D-ribosyl)-5-[(5-phospho-beta-D-ribosylamino)methylideneamino]imidazole-4-carboxamide = 5-[(5-phospho-1-deoxy-D-ribulos-1-ylimino)methylamino]-1-(5-phospho-beta-D-ribosyl)imidazole-4-carboxamide [RHEA:15469]
Step 5 of 9: imidazole glycerol-phosphate synthase (EC 4.3.2.10); glutaminase (EC 3.5.1.2). Genes: GQ602_002014 (A0A8H4VEW9)
  5-[(5-phospho-1-deoxy-D-ribulos-1-ylimino)methylamino]-1-(5-phospho-beta-D-ribosyl)imidazole-4-carboxamide + L-glutamine = D-erythro-1-(imidazol-4-yl)glycerol 3-phosphate + 5-amino-1-(5-phospho-beta-D-ribosyl)imidazole-4-carboxamide + L-glutamate + H(+) [RHEA:24793]
  L-glutamine + H2O = L-glutamate + NH4(+) [RHEA:15889]
Step 6 of 9: imidazoleglycerol-phosphate dehydratase (EC 4.2.1.19). Genes: GQ602_005853 (A0A8H4Q4F9)
  D-erythro-1-(imidazol-4-yl)glycerol 3-phosphate = 3-(imidazol-4-yl)-2-oxopropyl phosphate + H2O [RHEA:11040]
Step 8 of 9: histidinol-phosphatase (EC 3.1.3.15). Genes: GQ602_006377 (A0A8H4Q368)
  L-histidinol phosphate + H2O = L-histidinol + phosphate [RHEA:14465]
